Clusters of the STRING functional association network
Organism: Roseibium album

Sulfate assimilation, and Inositol monophosphatase, conserved site: cysQ, cysD, cysNC, CTQ79715.1, cysH, sir, CTQ79718.1
Mixed, incl. Sulfur dioxygenase activity, and Sulfate transmembrane transporter activity: CTQ80621.1, CTQ80622.1, blh_3, blh_4, CTQ80625.1
AMP-binding enzyme C-terminal domain, and Protein hexamerization: CTQ69868.1, echA8_5, hbaA, fadD, fadK_1
Methylglyoxal catabolic process, and Sulfur dioxygenase activity: yliI_1, blh_1, blh_2, yfkJ, gloB_1, gloA_1, gloA_2, gloB_2, gloA_3, Y2-aiiA_2, truA
Glyoxalase/Bleomycin resistance protein/Dioxygenase superfamily, and Hydroxyacylglutathione hydrolase activity: gloB_1, gloA_1, gloA_2, gloB_2, gloA_3
4Fe-4S binding domain, and Anaerobic respiration: xsc, psrA, ttrB, CTQ79946.1, cdhR_12
Mixed, incl. Copper ion binding, and Iron storage: bfr_1, CTQ69822.1, mco_1, mco_2, ubiE_4, zntR, CTQ79079.1, CTQ79528.1, bfr_2, CTQ79991.1, CTQ79992.1, hmrR, actP_2, cueO, CTQ80409.1, petE
Multicopper oxidase, and Iron storage: bfr_1, mco_1, mco_2, bfr_2, cueO
Mixed, incl. MerR transcriptional regulator, and YHS domain: ubiE_4, zntR, CTQ79079.1, CTQ79991.1, CTQ79992.1, hmrR, actP_2
Mixed, incl. Prosthetic group metabolic process, and Molybdate ion transport: moaB, CTQ66784.1, CTQ66787.1, CTQ66790.1, CTQ66793.1, CTQ67970.1, CTQ67974.1, CTQ68688.1, CTQ68700.1, CTQ68702.1, CTQ68704.1, CTQ68706.1, CTQ68711.1, CTQ68713.1, minD_2, CTQ68717.1, CTQ68720.1, CTQ69645.1, CTQ70539.1, moeZ, modA, modB, fbpC_1, CTQ73577.1, CTQ73933.1, moaD, moaE, moaA_1, fdhD, mobA, mobB, moeA_1, CTQ79555.1, moeA_2, moaC, CTQ80386.1, CTQ80387.1, CTQ80388.1, moaA_2, mog, moeA_3, CTQ81065.1, CTQ81066.1, CTQ81083.1, CTQ81084.1
Mixed, incl. Prosthetic group metabolic process, and Molybdate ion transport: moaB, CTQ67970.1, CTQ67974.1, CTQ68688.1, CTQ68700.1, CTQ68702.1, CTQ68704.1, CTQ68706.1, CTQ68711.1, CTQ68713.1, minD_2, CTQ68717.1, CTQ68720.1, CTQ69645.1, moeZ, modA, modB, fbpC_1, CTQ73933.1, moaD, moaE, moaA_1, fdhD, mobA, mobB, moeA_1, CTQ79555.1, moeA_2, moaC, moaA_2, mog, moeA_3, CTQ81065.1, CTQ81066.1, CTQ81083.1, CTQ81084.1
Prosthetic group metabolic process, and Molybdate ion transport: moaB, CTQ67970.1, CTQ67974.1, moeZ, modA, modB, fbpC_1, moaD, moaE, moaA_1, fdhD, mobA, mobB, moeA_1, CTQ79555.1, moeA_2, moaC, moaA_2, mog, moeA_3, CTQ81065.1, CTQ81066.1, CTQ81083.1, CTQ81084.1
Prosthetic group metabolic process, and Molybdate ion transport: moaB, CTQ67970.1, CTQ67974.1, moeZ, modA, modB, fbpC_1, moaD, moaE, moaA_1, fdhD, mobA, mobB, moeA_1, moeA_2, moaC, moaA_2, mog, moeA_3
Molybdenum cofactor biosynthesis, and Prosthetic group metabolic process: moaB, moeZ, moaD, moaE, moaA_1, fdhD, mobA, mobB, moeA_1, moeA_2, moaC, moaA_2, mog, moeA_3
Molybdenum cofactor biosynthesis, and Molybdenum cofactor biosynthesis, conserved site: moaD, moaE, moeA_2, moaC, moaA_2, mog
Mixed, incl. Carnitine 3-dehydrogenase activity, and Succinyl-CoA ligase like flavodoxin domain: lcdH_3, kce_2, caiD_3, CTQ76293.1, mmgC_6
Mostly uncharacterized, incl. Peptide binding, and Mrp, conserved site: CTQ68700.1, CTQ68702.1, CTQ68704.1, CTQ68706.1, CTQ68711.1, CTQ68713.1, minD_2, CTQ68717.1, CTQ68720.1, CTQ69645.1, CTQ73933.1
Mixed, incl. Mrp, conserved site, and Biotin-protein ligase activity: CTQ68711.1, CTQ68713.1, minD_2, CTQ68717.1, CTQ68720.1
DNA integration: CTQ66784.1, CTQ66787.1, CTQ66790.1, CTQ66793.1, CTQ73577.1
Mixed, incl. Alkanesulfonate transport, and SsuA/THI5-like: tauD, dapA_2, CTQ67630.1, ssuB_1, ssuC_1, CTQ67762.1, ssuB_2, ssuC_2, CTQ67772.1, frc_1, dapA_3, CTQ69311.1, ssuC_3, cmpD_1, ssuC_4, ssuB_3, CTQ76404.1, csiR_4, betB_3, luxA_1, ntaB, cpo_2, CTQ76427.1, CTQ77308.1, ssuC_5, tauB_1, tauA, ssuC_6, ssuC_7, ssuB_4, CTQ80105.1, ssuC_8, cmpD_2, pah_2, CTQ80109.1, CTQ80110.1, CTQ80111.1, CTQ80228.1, CTQ80229.1, ssuB_5, ssuC_9, yjmC_1, pdtaR, cmpC_1, cmpC_2, cmpB, cmpD_3, nasD, nasE_2, nasA, CTQ80644.1
Mixed, incl. Alkanesulfonate transport, and SsuA/THI5-like: tauD, dapA_2, CTQ67630.1, ssuB_1, ssuC_1, CTQ67762.1, ssuB_2, ssuC_2, CTQ67772.1, frc_1, dapA_3, CTQ69311.1, ssuC_3, cmpD_1, ssuC_4, ssuB_3, CTQ76404.1, csiR_4, betB_3, luxA_1, ntaB, cpo_2, CTQ76427.1, CTQ77308.1, ssuC_5, tauB_1, tauA, ssuC_6, ssuC_7, ssuB_4, CTQ80228.1, CTQ80229.1, ssuB_5, ssuC_9, yjmC_1, pdtaR, cmpC_1, cmpC_2, cmpB, cmpD_3, nasD, nasE_2, nasA, CTQ80644.1
Mixed, incl. Alkanesulfonate transport, and SsuA/THI5-like: tauD, dapA_2, CTQ67630.1, ssuB_1, ssuC_1, CTQ67762.1, ssuB_2, ssuC_2, CTQ67772.1, frc_1, dapA_3, CTQ69311.1, ssuC_3, cmpD_1, CTQ77308.1, ssuC_5, tauB_1, tauA, ssuC_6, ssuC_7, ssuB_4, CTQ80228.1, CTQ80229.1, ssuB_5, ssuC_9, yjmC_1, pdtaR, cmpC_1, cmpC_2, cmpB, cmpD_3, nasD, nasE_2, nasA, CTQ80644.1
Mixed, incl. Alkanesulfonate transport, and SsuA/THI5-like: tauD, dapA_2, CTQ67630.1, ssuB_1, ssuC_1, CTQ69311.1, ssuC_3, cmpD_1, CTQ77308.1, ssuC_5, tauB_1, tauA, ssuC_6, ssuC_7, ssuB_4, CTQ80228.1, CTQ80229.1, ssuB_5, ssuC_9, yjmC_1, pdtaR, cmpC_1, cmpC_2, cmpB, cmpD_3, nasD, nasE_2, nasA, CTQ80644.1
Mixed, incl. Alkanesulfonate transport, and NMT1/THI5 like: tauD, dapA_2, CTQ67630.1, ssuB_1, ssuC_1, CTQ69311.1, ssuC_3, cmpD_1, CTQ77308.1, ssuC_5, tauB_1, tauA, ssuC_6, ssuC_7, ssuB_4, pdtaR, cmpC_1, cmpC_2, cmpB, cmpD_3, nasD, nasE_2, nasA, CTQ80644.1
Mixed, incl. SsuA/THI5-like, and Alkanesulfonate transport: tauD, CTQ69311.1, ssuC_3, cmpD_1, CTQ77308.1, ssuC_5, tauB_1, tauA, ssuC_6, ssuC_7, ssuB_4, CTQ80644.1
Mixed, incl. SsuA/THI5-like, and Alkanesulfonate transport: ssuC_5, tauB_1, tauA, ssuC_6, ssuC_7, ssuB_4, CTQ80644.1
Mixed, incl. BFD-like [2Fe-2S] binding domain, and Nitrate/bicarbonate ABC transporter substrate-binding domain: cmpC_2, cmpB, cmpD_3, nasD, nasE_2, nasA
Mixed, incl. Allantoin catabolic process, and NMT1/THI5 family: CTQ80228.1, CTQ80229.1, ssuB_5, ssuC_9, yjmC_1
Mixed, incl. FAD dependent oxidoreductase, and NMT1/THI5 family: CTQ67762.1, ssuB_2, ssuC_2, CTQ67772.1, frc_1, dapA_3
Mixed, incl. BB2672 superfamily, and Luciferase-like domain: betB_3, luxA_1, ntaB, cpo_2, CTQ76427.1
Mixed, incl. Agmatinase activity, and SsuA/THI5-like: CTQ80105.1, ssuC_8, cmpD_2, pah_2, CTQ80109.1
Mostly uncharacterized, incl. Lactonase, 7-bladed beta-propeller, and Subtilase family: CTQ65011.1, CTQ65015.1, CTQ65018.1, CTQ65022.1, CTQ65025.1, CTQ76714.1, CTQ76718.1, CTQ79755.1, exaA, CTQ80840.1, ssuC_10, tauB_2, CTQ80843.1, ybhR, ybhF_3, CTQ80846.1, CTQ80847.1, CTQ80848.1, CTQ80849.1, CTQ80850.1, CTQ80862.1
Mixed, incl. Beta-propeller repeat, and ABC-2 type transporter: exaA, CTQ80843.1, ybhR, ybhF_3, CTQ80846.1, CTQ80847.1, CTQ80848.1, CTQ80849.1, CTQ80850.1, CTQ80862.1
Mixed, incl. ABC-2 type transporter, and Lactonase, 7-bladed beta-propeller: ybhR, ybhF_3, CTQ80846.1, CTQ80847.1, CTQ80848.1
Fatty acid biosynthetic process, and Beta-ketoacyl synthase: fabI_1, fabI_2, fabF_1, fkbM, baeD, sfp, bioI_3, acpK, pksF, pksH, CTQ66108.1, baeE, pksL, pksN, CTQ66645.1, CTQ68734.1, CTQ69475.1, accA, accB_1, accC_1, fabI_3, fabB, fabA, accD, aas, accA1_2, accD5, acpP_1, lgrD, fabF_2, acpP_2, fabG_12, fabD, CTQ78684.1, fabH, plsX, CTQ78768.1, accC_2, accB_2
Subtilase family, and Phosphatidic acid phosphatase type 2/haloperoxidase superfamily: CTQ65015.1, CTQ65018.1, CTQ65022.1, CTQ76714.1, CTQ76718.1
Fatty acid biosynthesis, and Beta-ketoacyl synthase, C-terminal: fabI_1, fabI_2, fabF_1, fkbM, baeD, sfp, bioI_3, acpK, pksF, pksH, baeE, pksL, pksN, accA, accB_1, accC_1, fabI_3, fabB, fabA, accD, aas, accA1_2, accD5, lgrD, fabF_2, acpP_2, fabG_12, fabD, accC_2, accB_2
Fatty acid synthase activity, and Phosphopantetheine binding ACP domain: fabI_1, fabI_2, fabF_1, fkbM, baeD, sfp, bioI_3, acpK, pksF, pksH, baeE, pksL, pksN, fabI_3, fabB, fabA, aas, lgrD, fabF_2, acpP_2, fabG_12, fabD
Mixed, incl. Flavodoxin-like fold, and Glutathione S-transferase Omega/GSH: CTQ66924.1, azr_1, CTQ66930.1, CTQ71664.1, yqjG_2
Mixed, incl. Phosphopantetheine binding ACP domain, and 3-oxoacyl-[acyl-carrier-protein] synthase activity: fkbM, baeD, sfp, bioI_3, acpK, pksF, pksH, baeE, pksL, pksN, aas, lgrD
